Clusters of the STRING functional association network
Organism: Helianthus annuus
Each line gives the genes, then the name.

A0A251RNI0, A0A251RUH5, A0A251RYW6, A0A251RZ23, A0A251SCZ5, A0A251SFC0, A0A251SGY8, IAGLU, A0A251SHI1, A0A251SHK9, A0A251SIB9, A0A251SIG3, A0A251SJ53, U76G1, A0A251SR17, UGT73C7, A0A251SSB8, A0A251SVP4, UFOG1, CZOG2, A0A251TQA9, A0A251TRY5, A0A251U4M3, A0A251U677, A0A251U6M7, A0A251U9J7, A0A251UBL5, A0A251UD54, A0A251UDQ3, A0A251UDX1, A0A251UNZ4, A0A251UTF2, A0A251UUC5, A0A251UUQ1, A0A251UV01, A0A251UV84, A0A251UV98, A0A251UXM7, AtUGT85A5, A0A251V1L5, A0A251VBC8, A0A251VBE6, A0A251VCH7, A0A251VS68 -> UDP-glucoronosyl and UDP-glucosyl transferase
A0A251RUH5, A0A251RYW6, A0A251RZ23, A0A251SCZ5, A0A251SFC0, A0A251SGY8, IAGLU, A0A251SHI1, A0A251SHK9, A0A251SIB9, A0A251SIG3, A0A251SJ53, U76G1, A0A251SR17, UFOG1, CZOG2, A0A251TQA9, A0A251TRY5, A0A251U4M3, A0A251U677, A0A251U6M7, A0A251U9J7, A0A251UD54, A0A251UDX1, A0A251UNZ4, A0A251UTF2, A0A251UUC5, A0A251UUQ1, A0A251UV01, A0A251UV84, A0A251UV98, A0A251UXM7, A0A251V1L5, A0A251VBE6, A0A251VCH7, A0A251VS68 -> UDP-glycosyltransferase family, conserved site, and Flavone metabolic process
A0A251RUH5, A0A251RYW6, A0A251RZ23, A0A251SCZ5, A0A251SFC0, A0A251SGY8, A0A251SHI1, A0A251SHK9, A0A251SIB9, A0A251SIG3, U76G1, A0A251SR17, UFOG1, CZOG2, A0A251TRY5, A0A251U677, A0A251U6M7, A0A251U9J7, A0A251UDX1, A0A251UNZ4, A0A251UTF2, A0A251UUQ1, A0A251UV01, A0A251UV84, A0A251UV98, A0A251UXM7, A0A251V1L5, A0A251VBE6 -> UDP-glycosyltransferase family, conserved site, and UDP-glucoronosyl and UDP-glucosyl transferase
A0A251RUH5, A0A251RYW6, A0A251SCZ5, A0A251SGY8, A0A251SHK9, A0A251SIB9, A0A251SIG3, U76G1, A0A251SR17, UFOG1, CZOG2, A0A251TRY5, A0A251U677, A0A251U6M7, A0A251UNZ4, A0A251UUQ1, A0A251UV01, A0A251UV84, A0A251UV98, A0A251UXM7, A0A251VBE6 -> UDP-glycosyltransferase family, conserved site, and Flavone metabolic process
A0A251SCZ5, A0A251SIB9, A0A251SIG3, U76G1, A0A251SR17, UFOG1, CZOG2, A0A251TRY5, A0A251U677, A0A251U6M7, A0A251UNZ4, A0A251UUQ1, A0A251UV01, A0A251UV84, A0A251UV98, A0A251VBE6 -> UDP-glycosyltransferase family, conserved site, and Flavone metabolic process
A0A251S1F2, A0A251S9I4, A0A251T2A8, A0A251T2L2, cpHsc70-1, A0A251TUE9, A0A251UUG9, A0A251V3A2, A0A251V721, CPN60A, CPN20, A0A251VSE5 -> Chaperonin Cpn60/GroEL, and Chaperonin Cpn20
A0A251SCZ5, A0A251SIB9, A0A251SR17, UFOG1, A0A251UV98 -> UDP-glucoronosyl and UDP-glucosyl transferase
A0A251SIG3, U76G1, A0A251TRY5, A0A251UV84, A0A251VBE6 -> Quercetin 7-O-glucosyltransferase activity, and UDP-glycosyltransferase family, conserved site
A0A251RUH5, A0A251RYW6, A0A251SGY8, A0A251SHK9, A0A251UXM7 -> Abscisic acid glucosyltransferase activity, and UDP-glycosyltransferase family, conserved site
A0A251T2A8, A0A251TUE9, A0A251UUG9, A0A251V3A2, A0A251V721 -> Chaperonin Cpn20, and Chaperonin Cpn60/GroEL
A0A251RZ23, A0A251SFC0, A0A251U9J7, A0A251UDX1, A0A251V1L5 -> Abscisic acid glucosyltransferase activity, and UDP-glucoronosyl and UDP-glucosyl transferase
IAGLU, A0A251SJ53, A0A251UD54, A0A251VCH7, A0A251VS68 -> Abscisic acid glucosyltransferase activity, and UDP-glycosyltransferase family, conserved site
UGT73C7, A0A251SSB8, A0A251SVP4, A0A251UBL5, A0A251UDQ3, AtUGT85A5, A0A251VBC8 -> Abscisic acid glucosyltransferase activity, and UDP-glucoronosyl and UDP-glucosyl transferase
A0A251SDC9, A0A251SIF4, A0A251T6P4, A0A251TRK2, U71K2 -> Quercetin 7-O-glucosyltransferase activity, and UDP-glycosyltransferase family, conserved site
U91D1, A0A251SQ17, A0A251SUQ6, U71E1, A0A251TIZ1, A0A251TIZ7, A0A251TLA4, UFOG5, A0A251UDT0, A0A251UM16, A0A251UWN6, A0A251V235, A0A251V8J8, A0A251VCG8, A0A251VRV8 -> Quercetin 7-O-glucosyltransferase activity, and Zeatin biosynthesis
U91D1, A0A251SQ17, U71E1, A0A251UWN6, A0A251VRV8 -> UDP-glycosyltransferase family, conserved site, and Quercetin 7-O-glucosyltransferase activity
A0A251SUQ6, A0A251TIZ7, UFOG5, A0A251UDT0, A0A251UM16, A0A251VCG8 -> Glycosyltransferase family 28 C-terminal domain, and UDP-glycosyltransferase family, conserved site
A0A251SIA8, A0A251SL80, A0A251TQX6, A0A251TXY6, A0A251UA91, A0A251VDB4 -> UDP-glycosyltransferase family, conserved site
A0A251RUB2, A0A251SCQ9, A0A251SRV9, A0A251V4S9, A0A251VDD0 -> Mixed, incl. Xenobiotic catabolic process, and Flavone metabolic process
A0A251RQB1, SGT3, A0A251SWM5, A0A251T1L1, A0A251TDL4, A0A251TPM2, A0A251TQM7, U74G1, A0A251TRN4, A0A251UAW5, A0A251VDX6 -> UDP-glucoronosyl and UDP-glucosyl transferase
A0A251RQB1, SGT3, A0A251TDL4, A0A251TQM7, A0A251TRN4, A0A251UAW5 -> UDP-glucoronosyl and UDP-glucosyl transferase
A0A251SWM5, A0A251T1L1, A0A251TPM2, U74G1, A0A251VDX6 -> Quercetin 7-O-glucosyltransferase activity, and UDP-glycosyltransferase family, conserved site
A0A251SQG0, A0A251SR15, A0A251TFU1, A0A251TPL2, A0A251TUZ7, A0A251U4P0, A0A251URE1 -> Regulation of cytokinin-activated signaling pathway, and UDP-glycosyltransferase family, conserved site
A0A251RQG8, A0A251SFD9, A0A251T7B4, A0A251TUH6, A0A251UAT6, A0A251VBE4 -> Abscisic acid glucosyltransferase activity, and UDP-glycosyltransferase family, conserved site
UGT74B1, GT, A0A251SMU9, A0A251SR28, U88B1, ZOG -> Mixed, incl. Glucosinolate biosynthesis, and Regulation of cytokinin-activated signaling pathway
A0A251RSX0, A0A251SCG2, SCGT, A0A251TM64, A0A251U7L0 -> Xenobiotic catabolic process, and UDP-glucoronosyl and UDP-glucosyl transferase
UGT9, A0A251SS19, A0A251SWM1, A0A251UD10, A0A251UW70, A0A251V1A7 -> UDP-glycosyltransferase family, conserved site, and Response to oomycetes
A0A251RP48, U71K1, U76H1, A0A251TJP1, A0A251TQW9 -> Regulation of cytokinin-activated signaling pathway, and UDP-glucoronosyl and UDP-glucosyl transferase
A0A251RWJ8, A0A251SLM6, HQGT, A0A251UTY4, ZOX -> Mixed, incl. Xenobiotic catabolic process, and Regulation of cytokinin-activated signaling pathway
RUBB, CH10-2, A0A251TI04, A0A251UN61, A0A251UQ46, HSP60-3A -> Chaperone DnaK, and Chaperonin Cpn60, conserved site
A0A251T5I2, A0A251TKZ4, A0A251UE78, A0A251UTH8, G1DVA8_HELAN -> UDP-glycosyltransferase family, conserved site
A0A251SFJ4, A0A251SR09, A0A251SRA9, A0A251TMD1, A0A251TS41 -> Mixed, incl. Abscisic acid glucosyltransferase activity, and Zeatin biosynthesis
A0A251RMZ7, A0A251SKZ1, A0A251UCH7, A0A251USC1, A0A251V542 -> Glycosyltransferase family 28 N-terminal domain, and UDP-glycosyltransferase family, conserved site
A0A251RP01, A0A251RX64, CPZ, RNZ2, A0A251S3D6, A0A251S6J3, ANGLT, U88F3, A0A251T3I0, A0A251T478, UFOG7, A0A251TMN1, ERF3, A0A251TV08, A0A251TWI8, NUZ, TRZ4, A0A251U7E2, A0A251U7M6, A0A251U7M9, A0A251U8Y6, A0A251UBJ1, A0A251UEM5, A0A251UJE5, KGLT, A0A251UNH7, A0A251UPA6, A0A251UQ34, A0A251V154 -> Aldose 1-/Glucose-6-phosphate 1-epimerase, and Anthocyanin biosynthesis
A0A251RX64, ANGLT, U88F3, UFOG7, ERF3, A0A251TV08, A0A251U7E2, A0A251U7M6, A0A251U7M9, A0A251U8Y6, A0A251UJE5, KGLT, A0A251UNH7, A0A251UPA6, A0A251V154 -> Anthocyanin biosynthesis, and Glucose-6-phosphate 1-epimerase
A0A251RX64, ERF3, A0A251TV08, A0A251U7M6, KGLT, A0A251UPA6 -> Glucose-6-phosphate 1-epimerase, and Anthocyanin biosynthesis
ANGLT, U88F3, A0A251U7E2, A0A251U7M9, A0A251V154 -> Anthocyanin biosynthesis, and Glucose-6-phosphate 1-epimerase
CPZ, RNZ2, A0A251S3D6, A0A251T3I0, A0A251TMN1, A0A251TWI8, NUZ, TRZ4, A0A251UEM5, A0A251UQ34 -> tRNA 3-trailer cleavage, endonucleolytic, and DNA catabolic process, endonucleolytic
CPZ, RNZ2, NUZ, TRZ4, A0A251UEM5 -> tRNA 3-trailer cleavage, endonucleolytic
A0A251RRC3, A0A251U6Q2, A0A251V1R6, A0A251VAU7, A0A251VLX2 -> Fatty-acid-binding protein 1, and Transferase family
